# External stimuli response > temperature > sensing and signalling > temperature sensor protein (PHY-B)

Organism: Daucus carota
Source: MapMan bin assignment (PLAZA 5.0)

Genes assigned to this bin (1):
- DCAR_026982

Identifier: 26.4.1.2
Parent bin: External stimuli response > temperature > sensing and signalling
